# Klebsiella pneumoniae Kp_Goe_822579

Carbohydrate-active enzymes of this genome, by CAZy family (locus or protein name [GenBank protein]).
Taxonomy ID: 573
Lineage: cellular organisms; Bacteria; Pseudomonadati; Pseudomonadota; Gammaproteobacteria; Enterobacterales; Enterobacteriaceae; Klebsiella; complex; Klebsiella pneumoniae
Glycoside Hydrolases (GH) in 66 proteins; GlycosylTransferases (GT) in 43 proteins; Polysaccharide Lyases (PL) in 1 proteins; Carbohydrate Esterases (CE) in 5 proteins; Carbohydrate-Binding Modules (CBM) in 13 proteins

GH1
  BB744_01107 (Gmud_2) [APD43106.1]
  BB744_02377 (BglC) [APD44316.1]
  BB744_01124 (Bglh_1) [APD43123.1]
  BB744_03513 (Bgla_3) [APD45425.1]
  BB744_00922 (Gmud_1) [APD42931.1]
  BB744_01640 (BglB) [APD43610.1]
  BB744_00839 (Bgla_1) [APD42850.1]
  BB744_01339 (Bgla_2) [APD43320.1]
GH2
  BB744_02732 (LacZ) [APD44666.1]
GH3
  BB744_03258 (NagZ) [APD45180.1]
  BB744_01647 (BglX) [APD43617.1]
GH4
  BB744_02650 (MalH) [APD44584.1]
  BB744_00022 (AglB) [APD42070.1]
  BB744_02975 (Lich_1) [APD44906.1]
  BB744_00102 (BglT) [APD42146.1]
  BB744_03128 (ChbF) [APD45052.1]
  BB744_04627 (Lich_2) [APD46482.1]
  BB744_04769 (MelA) [APD46619.1]
GH5+CBM35
  BB744_01106 [APD43105.1]
GH8
  BB744_00239 [APD42278.1]
  BB744_00247 (BcsZ) [APD42286.1]
GH13
  BB744_00190 (MalS) [APD42234.1]
  BB744_02504 (TreS) [APD44441.1]
  BB744_04625 (Trea_2) [APD46480.1]
  BB744_01895 [APD43853.1]
GH18
  BB744_03162 (Chia1) [APD45086.1]
GH23
  BB744_00774 (MltC) [APD42786.1]
  BB744_04416 (SlT) [APD46284.1]
  BB744_02013 (EmtA) [APD43964.1]
  BB744_01277 (Mltf_1) [APD43262.1]
  BB744_04829 (Mltf_2) [APD46677.1]
GH23+CBM50+CBM50
  BB744_04172 (MltD) [APD46056.1]
GH24
  BB744_01850 (RrrD) [APD43809.1]
GH31
  BB744_00100 (Yici_1) [APD42144.1]
  BB744_03508 (Yici_2) [APD45420.1]
GH32
  BB744_00910 (SacA) [APD42919.1]
  BB744_03865 (ScrB) [APD45758.1]
GH36
  BB744_05083 (RafA) [APD46898.1]
GH37
  BB744_00259 (TreF) [APD42298.1]
  BB744_02015 (Trea_1) [APD43966.1]
GH39
  BB744_01717 [APD43684.1]
GH42
  BB744_03949 (BglY) [APD45839.1]
GH43
  BB744_04287 [APD46162.1]
GH43+CBM91
  BB744_00755 (Xynb_1) [APD42768.1]
  BB744_04561 (Xynb_2) [APD46420.1]
GH53
  BB744_03950 (GanB) [APD45840.1]
GH77
  BB744_00345 (MalQ) [APD42380.1]
GH78
  BB744_02452 [APD44390.1]
GH102
  BB744_00997 (MltA) [APD42999.1]
GH103
  BB744_01140 (MltB) [APD43139.1]
GH104
  BB744_00680 [APD42695.1]
GH105
  BB744_01925 (YesR) [APD43880.1]
GH108
  BB744_03034 [APD44965.1]
GH186
  BB744_03301 (MdoG) [APD45221.1]
  BB744_02394 (MdoD) [APD44333.1]
GHnc
  BB744_01794 (Virb1) [APD43757.1]
  BB744_00191 [APD42235.1]
  BB744_05583 [APG80369.1]
  BB744_05249 [APG80042.1]
  BB744_05692 [APG80474.1]
  BB744_03267 [APD45189.1]
GT2
  BB744_00283 (ArnC) [APD42321.1]
  BB744_00150 [APD42194.1]
  BB744_00245 (Bcsa_2) [APD42284.1]
  BB744_04758 (PgaC) [APD46608.1]
  BB744_01736 (Epsj_2) [APD43703.1]
  BB744_03300 (MdoH) [APD45220.1]
  BB744_00152 (Epsj_1) [APD42196.1]
  BB744_01714 (HyaD) [APD43681.1]
  BB744_00235 (Bcsa_1) [APD42274.1]
  BB744_01734 [APD43701.1]
  BB744_00165 [APD42209.1]
GT4
  BB744_01718 (PimB) [APD43685.1]
  BB744_01716 (CotsA) [APD43683.1]
  BB744_00154 (RfaG) [APD42198.1]
  BB744_01735 (PglA) [APD43702.1]
  BB744_00153 (PglJ) [APD42197.1]
GT5
  BB744_00334 (GlgA) [APD42371.1]
GT9
  BB744_00160 (RfaC) [APD42204.1]
  BB744_00155 (RfaQ) [APD42199.1]
  BB744_03182 [APD45106.1]
  BB744_00157 [APD42201.1]
  BB744_00161 (RfaF) [APD42205.1]
GT19
  BB744_04204 (LpxB) [APD46081.1]
GT20
  BB744_01922 (OtsA) [APD43877.1]
GT26
  BB744_04988 (TagA) [APD46812.1]
GT28
  BB744_04309 (MurG) [APD46181.1]
GT30
  BB744_00151 (WaaA) [APD42195.1]
GT35
  BB744_00335 (Malp_3) [APD42372.1]
  BB744_00344 (Malp_4) [APD42379.1]
GT51
  BB744_00364 (MrcA) [APD42399.1]
  BB744_00517 (Pbpg_1) [APD42544.1]
  BB744_04236 (MrcB) [APD46112.1]
  BB744_01313 (PbpF) [APD43295.1]
GT56
  BB744_04990 (WecF) [APD46814.1]
GT73
  BB744_00159 [APD42203.1]
GT83
  BB744_00286 (ArnT) [APD42324.1]
GT111+GT8
  BB744_01732 (GspA) [APD43699.1]
GT119
  BB744_04310 (FtsW) [APD46182.1]
  BB744_03696 (MrdB) [APD45592.1]
GT120
  BB744_04989 [APD46813.1]
GT121
  BB744_00158 [APD42202.1]
GTnc
  BB744_01715 [APD43682.1]
PL22
  BB744_00905 (OgL) [APD42914.1]
CE4
  BB744_02555 [APD44491.1]
CE4+GH153
  BB744_04757 (PgaB) [APD46607.1]
CE8
  BB744_03573 (YbhC) [APD45484.1]
CE9
  BB744_03663 (NagA) [APD45567.1]
CE11
  BB744_04303 (LpxC) [APD46175.1]
CBM34+GH13
  BB744_04039 (MalZ) [APD45927.1]
CBM41+CBM48+GH13
  BB744_04238 (PulA) [APD46114.1]
CBM48+GH13
  BB744_00332 (GlgX) [APD42369.1]
  BB744_00331 (GlgB) [APD42368.1]
CBM50
  BB744_01071 (Nlpd_2) [APD43071.1]
  BB744_02608 [APD44544.1]
  BB744_01943 (LytM) [APD43898.1]
  BB744_00854 (Nlpd_1) [APD42864.1]